Carbohydrate metabolism

Organism: Eragrostis tef
Source: Plant Reactome R-ETE-2883407; GO: carbohydrate metabolic process (GO:0005975)

Inferred computationally, by protein orthology, from the curated rice pathway; names of forms and residue numbers follow that pathway's proteins.

Parent pathway: Metabolism and regulation
Sub-pathways:
- CMP-KDO biosynthesis II (from D-arabinose 5-phosphate)
- Cytosolic glycolysis
- Plastid glycolysis
- Calvin cycle
- Dolichyl-diphosphooligosaccharide biosynthesis
- Stachyose biosynthesis
- Cellulose biosynthesis
- Starch biosynthesis
- Sucrose biosynthesis
- GDP-D-rhamnose biosynthesis
- GDP-L-fucose biosynthesis I (from GDP-D-mannose)
- GDP-mannose metabolism
- Peptidoglycan biosynthesis I
- UDP-D-glucuronate biosynthesis (from myo-inositol)
- UDP-D-xylose biosynthesis
- UDP-L-arabinose biosynthesis and transport
- UDP-D-apiose biosynthesis
- Fructan biosynthesis
- Galactose degradation II
- Glycerol degradation I
- Mannose degradation
- Trehalose biosynthesis I
- Trehalose degradation II
- Xylan biosynthesis
- Xyloglucan biosynthesis
- Xylogalacturonan biosynthesis
- Xylose degradation

Members (sub-pathways included) (293): Et_10A_000294, Et_10A_000631, Et_10A_000633, Et_10A_000652, Et_10A_000695, Et_10A_001491, Et_10A_001657, Et_10B_002782, Et_10B_002799, Et_10B_002801, Et_10B_002989, Et_10B_003546, Et_10B_003749, Et_1A_004519, Et_1A_005382, Et_1A_005633, Et_1A_005777, Et_1A_005856, Et_1A_005975, Et_1A_006082, Et_1A_006193, Et_1A_006390, Et_1A_006626, Et_1A_006770, Et_1A_006776, Et_1A_006922, Et_1A_007370, Et_1A_007433, Et_1A_007466, Et_1A_007576, Et_1A_007755, Et_1A_008043, Et_1A_008152, Et_1A_008269, Et_1A_008906, Et_1B_010274, Et_1B_010360, Et_1B_010521, Et_1B_010665, Et_1B_010843, Et_1B_010960, Et_1B_010971, Et_1B_011260, Et_1B_011470, Et_1B_011624, Et_1B_011632, Et_1B_011733, Et_1B_012174, Et_1B_012251, Et_1B_012828, Et_1B_013089, Et_1B_013659, Et_1B_013710, Et_1B_013773, Et_1B_014095, Et_1B_014117, Et_1B_014256, Et_2A_015138, Et_2A_015661, Et_2A_015730, Et_2A_015811, Et_2A_016122, Et_2A_016148, Et_2A_016364, Et_2A_016537, Et_2A_016593, Et_2A_016657, Et_2A_016733, Et_2A_016764, Et_2A_016946, Et_2A_016965, Et_2A_017319, Et_2A_017410, Et_2A_017418, Et_2A_017516, Et_2A_017536, Et_2A_017618, Et_2A_017768, Et_2A_018131, Et_2A_018137, Et_2A_018155, Et_2A_018172, Et_2A_018223, Et_2A_018301, Et_2A_018320, Et_2A_018638, Et_2A_018674, Et_2A_018679, Et_2B_019028, Et_2B_019797, Et_2B_019803, Et_2B_019861, Et_2B_020030, Et_2B_020228, Et_2B_020251, Et_2B_020453, Et_2B_020596, Et_2B_020636, Et_2B_020724, Et_2B_020782, Et_2B_020801, Et_2B_020980, Et_2B_020998, Et_2B_021316, Et_2B_021399, Et_2B_021402, Et_2B_021521, Et_2B_021542, Et_2B_021629, Et_2B_021781, Et_2B_021881, Et_2B_022177, Et_2B_022183, Et_2B_022202, Et_2B_022358, Et_2B_022375, Et_2B_022598, Et_2B_022711, Et_2B_022732, Et_2B_022756, Et_3A_023104, Et_3A_024257, Et_3A_024482, Et_3A_024982, Et_3A_025194, Et_3A_025387, Et_3A_025432, Et_3A_025690, Et_3A_025860, Et_3A_025984, Et_3A_026206, Et_3A_026673, Et_3A_027092, Et_3A_027205, Et_3B_028269, Et_3B_028854, Et_3B_028883, Et_3B_029372, Et_3B_029587, Et_3B_029761, Et_3B_029809, Et_3B_030224, Et_3B_030347, Et_3B_030515, Et_3B_031347, Et_3B_031470, Et_4A_031960, Et_4A_032117, Et_4A_032267, Et_4A_032561, Et_4A_032822, Et_4A_032871, Et_4A_033118, Et_4A_033452, Et_4A_033619, Et_4A_033729, Et_4A_033950, Et_4A_033967, Et_4A_034020, Et_4A_034262, Et_4A_034452, Et_4A_034523, Et_4A_034734, Et_4A_034848, Et_4A_034917, Et_4A_034969, Et_4A_034970, Et_4A_035586, Et_4A_035972, Et_4B_036332, Et_4B_036463, Et_4B_036746, Et_4B_036959, Et_4B_037022, Et_4B_037248, Et_4B_037762, Et_4B_037791, Et_4B_037873, Et_4B_038108, Et_4B_038126, Et_4B_038152, Et_4B_038233, Et_4B_038270, Et_4B_038408, Et_4B_038581, Et_4B_038648, Et_4B_038886, Et_4B_039077, Et_4B_039122, Et_4B_039123, Et_4B_039280, Et_4B_039538, Et_4B_039883, Et_4B_039959, Et_4B_040091, Et_5A_040921, Et_5A_041126, Et_5A_041172, Et_5A_041218, Et_5A_041223, Et_5A_041498, Et_5A_041577, Et_5A_041761, Et_5A_041779, Et_5A_041802, Et_5A_041974, Et_5A_042682, Et_5B_043659, Et_5B_043677, Et_5B_043840, Et_5B_044100, Et_5B_044157, Et_5B_044314, Et_5B_044384, Et_5B_044454, Et_5B_044658, Et_5B_045416, Et_6A_045993, Et_6A_046013, Et_6A_047800, Et_6A_047821, Et_6A_047939, Et_6B_048335, Et_6B_048592, Et_6B_049806, Et_6B_049822, Et_6B_049955, Et_7A_051207, Et_7A_051406, Et_7A_051586, Et_7A_051622, Et_7A_051881, Et_7A_051894, Et_7A_052018, Et_7A_052052, Et_7A_052245, Et_7A_052336, Et_7A_052430, Et_7A_052459, Et_7A_052844, Et_7B_053948, Et_7B_054146, Et_7B_054238, Et_7B_054478, Et_7B_054537, Et_7B_054668, Et_7B_054692, Et_7B_054958, Et_7B_055099, Et_7B_055695, Et_8A_056227, Et_8A_056474, Et_8A_056537, Et_8A_056623, Et_8A_057035, Et_8A_057220, Et_8A_057249, Et_8A_057453, Et_8A_058004, Et_8A_058169, Et_8B_058912, Et_8B_059405, Et_8B_059585, Et_8B_059632, Et_8B_059781, Et_8B_060342, Et_8B_060371, Et_8B_060388, Et_8B_060392, Et_8B_060421, Et_8B_060520, Et_9A_061648, Et_9A_061663, Et_9A_061732, Et_9A_061740, Et_9A_062164, Et_9A_062275, Et_9A_062370, Et_9A_062385, Et_9A_062511, Et_9A_062575, Et_9A_062854, Et_9B_063669, Et_9B_064239, Et_9B_064322, Et_9B_064414, Et_9B_064835, Et_9B_064918, Et_9B_064935, Et_9B_065084, Et_9B_065140, Et_9B_065390, Et_9B_065823